Gluconeogenesis in Gordonia rhizosphera NBRC 16068

Class: Carbohydrate biosynthesis. Proteins placed by automatic annotation (unreviewed entries).

Member: phosphoenolpyruvate carboxykinase (GTP) (EC 4.1.1.32). Genes: pckG (GORHZ_064_00200, K6V0W3)
  oxaloacetate + GTP = phosphoenolpyruvate + GDP + CO2 [RHEA:10388]
Member: fructose-bisphosphatase (EC 3.1.3.11). Genes: fbp (GORHZ_072_00180, K6WCD7)
  beta-D-fructose 1,6-bisphosphate + H2O = beta-D-fructose 6-phosphate + phosphate [RHEA:11064]
Member: pyruvate, water dikinase (EC 2.7.9.2). Genes: GORHZ_136_00230 (K6VXB2), ppsA (GORHZ_075_00140, K6WCK5), ppsA (GORHZ_111_00050, K6WEJ8)
  pyruvate + ATP + H2O = phosphoenolpyruvate + AMP + phosphate + 2 H(+) [RHEA:11364]
Member: glucose-6-phosphate isomerase (EC 5.3.1.9). Genes: pgi (GORHZ_062_00340, K6VRC5)
  alpha-D-glucose 6-phosphate = beta-D-fructose 6-phosphate [RHEA:11816]
Member: triose-phosphate isomerase (EC 5.3.1.1). Genes: tpiA (GORHZ_090_00050, K6W904)
  D-glyceraldehyde 3-phosphate = dihydroxyacetone phosphate [RHEA:18585]
